Alanine and Aspartate Metabolism in Terrimicrobium sacchariphilum NM 5
Subsystem of EMBL GEMs Terrimicrobium sacchariphilum NM 5, a genome-scale metabolic model of Terrimicrobium sacchariphilum NM 5. It holds 4 reactions and 6 genes.
The model file names no subsystems; reactions are grouped by the subsystem or pathway that their identifiers have in BiGG, VMH, KEGG or MetaCyc, so a group may be only a fragment of its pathway.

1. Alanine racemase, EC 5.1.1.1
   L-Alanine ⇌ D-Alanine  (cytosol)
   Genes: WP_084400556.1

2. L-alanine transaminase, EC 2.6.1.2
   2-Oxoglutarate + L-Alanine ⇌ L-Glutamate + Pyruvate  (cytosol)
   Genes: WP_075079615.1 or WP_075079821.1

3. Aspartate transaminase, EC 2.6.1.1
   2-Oxoglutarate + L-Aspartate ⇌ L-Glutamate + Oxaloacetate  (cytosol)
   Genes: WP_075077601.1 or WP_075079615.1 or WP_075081194.1

4. Asparagine synthase (glutamine-hydrolysing), EC 6.3.5.4
   L-Aspartate + ATP + L-Glutamine + H2O → AMP + L-Asparagine + L-Glutamate + H+ + Diphosphate  (cytosol)
   Genes: WP_075077847.1